Transport in Flavobacterium gilvum EM1308
Subsystem of EMBL GEMs Flavobacterium gilvum EM1308, a genome-scale metabolic model of Flavobacterium gilvum EM1308. It holds 53 reactions and 25 genes.
The model file names no subsystems; reactions are grouped by the subsystem or pathway that their identifiers have in BiGG, VMH, KEGG or MetaCyc, so a group may be only a fragment of its pathway.

- H+ [extracellular space] + 2-Phosphoglycolate [extracellular space] <-> 2-Phosphoglycolate [cytosol] + H+ [cytosol]. 2 Phosphoglycolate transport inout via proton symport, no gene assigned.
- Adenosine [extracellular space] + H+ [extracellular space] -> Adenosine [cytosol] + H+ [cytosol]. Adenosine transport in via proton symport, encoded by WP_035638955.1.
- L-Arabinose [extracellular space] + H+ [extracellular space] <-> L-Arabinose [cytosol] + H+ [cytosol]. L-arabinose transport via proton symport, encoded by WP_051877701.1.
- Cadmium [cytosol] + H+ [extracellular space] + Potassium [extracellular space] -> H+ [cytosol] + Potassium [cytosol] + Cadmium [extracellular space]. Cadminum transport out via antiport, encoded by WP_035635662.1.
- Citrate [extracellular space] + H+ [extracellular space] + Nickel [extracellular space] -> Citrate [cytosol] + H+ [cytosol] + Nickel [cytosol]. Citrate transport in via Ni complex, no gene assigned.
- Co2+ [cytosol] <-> Co2+ [extracellular space]. Cobalt (Co+2) transport via diffusion (extracellular to cytoplasm), encoded by WP_035634910.1.
- ATP [cytosol] + Cu2+ [cytosol] + H2O [cytosol] -> ADP [cytosol] + H+ [cytosol] + Phosphate [cytosol] + Cu2+ [extracellular space]. Copper export via ATPase (EC 3.6.3.4), encoded by WP_035636624.1 or WP_035640379.1.
- Cys-Gly [extracellular space] + H+ [extracellular space] -> Cys-Gly [cytosol] + H+ [cytosol]. Cys Gly transport in via symport, no gene assigned.
- Cytidine [extracellular space] + H+ [extracellular space] -> Cytidine [cytosol] + H+ [cytosol]. Cytidine transport in via proton symport, encoded by WP_035638955.1.
- H+ [extracellular space] + Diacetyl [cytosol] -> H+ [cytosol] + Diacetyl [extracellular space]. Diacetyl transport out via proton antiport, no gene assigned.
- ATP [cytosol] + H2O [cytosol] + Fe2+ [extracellular space] -> ADP [cytosol] + Fe2+ [cytosol] + H+ [cytosol] + Phosphate [cytosol]. Iron (II) transport via ABC system, encoded by WP_035632868.1 or WP_035638599.1.
- Fumarate [extracellular space] + H+ [extracellular space] <-> Fumarate [cytosol] + H+ [cytosol]. Fumarate reversible transport via symport, encoded by WP_035637828.1.
- D-Galactose [extracellular space] + H+ [extracellular space] -> D-Galactose [cytosol] + H+ [cytosol]. D galactose transport in via proton symport, encoded by WP_035633345.1 or WP_051877701.1.
- Phosphoenolpyruvate [cytosol] + Galactitol [extracellular space] -> Galactitol 1-phosphate [cytosol] + Pyruvate [cytosol]. Galactitol transport via PEP:Pyr PTS, no gene assigned.
- D-Galacturonate [extracellular space] + H+ [extracellular space] <-> D-Galacturonate [cytosol] + H+ [cytosol]. D-galacturonate transport via proton symport, reversible, encoded by WP_035634856.1 or WP_035638226.1.
- D-Glucuronate [extracellular space] + H+ [extracellular space] <-> D-Glucuronate [cytosol] + H+ [cytosol]. D-glucuronate transport via proton symport, reversible, encoded by WP_035634856.1 or WP_035638226.1.
- ATP [cytosol] + H2O [cytosol] + Beta-1,3/1,4-glucan (Barley, n=6, Glc beta1->3,4 Glc) [extracellular space] -> ADP [cytosol] + H+ [cytosol] + Phosphate [cytosol] + Beta-1,3/1,4-glucan (Barley, n=6, Glc beta1->3,4 Glc) [cytosol]. Glucan transport via ATP transporter, no gene assigned.
- ATP [cytosol] + H2O [cytosol] + Beta-1,3/1,4-glucan (Barley, n=4, Glc beta1->3,4 Glc) [extracellular space] -> ADP [cytosol] + H+ [cytosol] + Phosphate [cytosol] + Beta-1,3/1,4-glucan (Barley, n=4, Glc beta1->3,4 Glc) [cytosol]. Glucan transport via ATP transporter, no gene assigned.
- L-Glutamate [extracellular space] + H+ [extracellular space] <-> L-Glutamate [cytosol] + H+ [cytosol]. L glutamate transport via proton symport  reversible, encoded by WP_035637828.1.
- L-Glutamate [extracellular space] + Sodium [extracellular space] -> L-Glutamate [cytosol] + Sodium [cytosol]. Na+/glutamate symport, encoded by WP_035637828.1.
- H+ [periplasm] + Hexadecanoate (n-C16:0) [periplasm] -> H+ [cytosol] + Hexadecanoate (n-C16:0) [cytosol]. Hexadecanoate transport via proton symport, encoded by WP_035637065.1.
- H+ [extracellular space] + Inosine [extracellular space] -> H+ [cytosol] + Inosine [cytosol]. Inosine transport in via proton symport, encoded by WP_035638955.1.
- H+ [extracellular space] + Myo-Inositol [extracellular space] <-> H+ [cytosol] + Myo-Inositol [cytosol]. Inositol transport in via proton symport, no gene assigned.
- Potassium [extracellular space] -> Potassium [cytosol]. Potassium transport via uniport (facilitated diffusion), encoded by WP_035634999.1.
- ATP [cytosol] + H2O [cytosol] + Laminaribiose [extracellular space] -> ADP [cytosol] + H+ [cytosol] + Phosphate [cytosol] + Laminaribiose [cytosol]. Laminoribiose transport via ABC-transporter, no gene assigned.
- H+ [extracellular space] + L-Malate [extracellular space] <-> H+ [cytosol] + L-Malate [cytosol]. L malate reversible transport via proton symport, encoded by WP_035637828.1.
- ATP [cytosol] + H2O [cytosol] + Maltoheptaose [extracellular space] -> ADP [cytosol] + H+ [cytosol] + Maltoheptaose [cytosol] + Phosphate [cytosol]. MALTHPabc, no gene assigned.
- ATP [cytosol] + H2O [cytosol] + Mannotetraose [extracellular space] -> ADP [cytosol] + H+ [cytosol] + Phosphate [cytosol] + Mannotetraose [cytosol]. Mannotetraose transport via ABC transporter, no gene assigned.
- Magnesium [extracellular space] -> Magnesium [cytosol]. Magnesium transport in/out via permease (no H+), encoded by WP_035634910.1 or WP_035635499.1.
- H+ [extracellular space] + Mn2+ [extracellular space] -> H+ [cytosol] + Mn2+ [cytosol]. Manganese transport in via proton symport, encoded by WP_035632860.1.
- Sodium [cytosol] + 2 H+ [extracellular space] -> 2 H+ [cytosol] + Sodium [extracellular space]. Sodium proton antiporter (H:NA is 2), encoded by WP_035641411.1.
- H+ [periplasm] + Undecaprenyl diphosphate galactose-rhamnose-mannose-abequose-acetyl [cytosol] -> H+ [cytosol] + Undecaprenyl diphosphate galactose-rhamnose-mannose-abequose-acetyl [periplasm]. O-antigen unit (O5) translocase, no gene assigned.
- Undecaprenyl diphosphate galactose-rhamnose-mannose-abequose-acetyl [periplasm] -> Undecaprenyl diphosphate galactose-rhamnose-mannose-abequose-acetyl [extracellular space]. O-antigen unit (O5) translocase, no gene assigned.
- H+ [extracellular space] + Phenylacetic acid [extracellular space] <-> H+ [cytosol] + Phenylacetic acid [cytosol]. PACt2r, no gene assigned.
- ATP [cytosol] + H2O [cytosol] + Phosphate [extracellular space] -> ADP [cytosol] + H+ [cytosol] + 2 Phosphate [cytosol]. Phosphate transport via ABC system (EC 3.6.3.27), encoded by WP_035634294.1 or WP_035634491.1 or (WP_035634294.1 and WP_035634448.1 and WP_051877648.1 and WP_081907225.1).
- H+ [extracellular space] + Raffinose [extracellular space] -> H+ [cytosol] + Raffinose [cytosol]. Raffinose transport in via proton symport, no gene assigned.
- H+ [extracellular space] + Shikimate [extracellular space] <-> H+ [cytosol] + Shikimate [cytosol]. SKMt2, encoded by WP_035640007.1.
- H+ [extracellular space] + Sulfate [extracellular space] -> H+ [cytosol] + Sulfate [cytosol]. Sulfate transport in via proton symport, encoded by WP_051877589.1.
- ATP [cytosol] + H2O [cytosol] + Spermidine [extracellular space] -> ADP [cytosol] + H+ [cytosol] + Phosphate [cytosol] + Spermidine [cytosol]. Spermidine transport via ABC system (EC 3.6.3.31), no gene assigned.
- Sulfur [extracellular space] <-> Sulfur [cytosol]. Sulfur diffusion, spontaneous (no gene).
- Phosphoenolpyruvate [cytosol] + Sucrose [extracellular space] -> Pyruvate [cytosol] + Sucrose 6-phosphate [cytosol]. Sucrose transport via PEP:Pyr PTS, no gene assigned.
- ATP [cytosol] + H2O [cytosol] + Sulfate [extracellular space] -> ADP [cytosol] + H+ [cytosol] + Phosphate [cytosol] + Sulfate [cytosol]. Sulfate transport via ABC system (EC 3.6.3.25), encoded by WP_051877589.1.
- H+ [extracellular space] + Thymidine [extracellular space] -> H+ [cytosol] + Thymidine [cytosol]. Thymidine transport in via proton symport, encoded by WP_035638955.1.
- Phosphoenolpyruvate [cytosol] + Trehalose [extracellular space] -> Pyruvate [cytosol] + Alpha,alpha'-Trehalose 6-phosphate [cytosol]. Trehalose transport via PEP:Pyr PTS (EC 2.7.1.69), no gene assigned.
- ATP [cytosol] + H2O [cytosol] + Thiosulfate [extracellular space] -> ADP [cytosol] + H+ [cytosol] + Phosphate [cytosol] + Thiosulfate [cytosol]. Thiosulfate transport via ABC system (EC 3.6.3.25), encoded by WP_051877589.1.
- H+ [periplasm] + Tetradecanoate (n-C14:0) [periplasm] -> H+ [cytosol] + Tetradecanoate (n-C14:0) [cytosol]. Tetradecanoate transport via proton symport, no gene assigned.
- ATP [cytosol] + H2O [cytosol] + Xylotriose [extracellular space] -> ADP [cytosol] + H+ [cytosol] + Phosphate [cytosol] + Xylotriose [cytosol]. Xylotriose ABC transport, no gene assigned.
- ATP [cytosol] + H2O [cytosol] + Xylan (4 backbone units, 1 glcur side chain) [extracellular space] -> ADP [cytosol] + H+ [cytosol] + Phosphate [cytosol] + Xylan (4 backbone units, 1 glcur side chain) [cytosol]. Oligo-xylan ABC transport, no gene assigned.
- ATP [cytosol] + H2O [cytosol] + Xylobiose [extracellular space] -> ADP [cytosol] + H+ [cytosol] + Phosphate [cytosol] + Xylobiose [cytosol]. Xylobiose ABC transport, no gene assigned.
- H+ [extracellular space] + D-Xylose [extracellular space] -> H+ [cytosol] + D-Xylose [cytosol]. D-xylose transport in via proton symport, encoded by WP_051877701.1.
- Zinc [cytosol] + H+ [extracellular space] + Potassium [extracellular space] -> H+ [cytosol] + Potassium [cytosol] + Zinc [extracellular space]. Zinc transport out via antiport, encoded by WP_035635662.1.
- H+ [extracellular space] + Nitrite [extracellular space] <-> H+ [cytosol] + Nitrite [cytosol]. Nitrite transport in via proton symport, reversible, encoded by WP_035634569.1.
- Nitrite [cytosol] + Nitrate [extracellular space] -> Nitrate [cytosol] + Nitrite [extracellular space]. Nitrate transport in via nitrite antiport, encoded by WP_035634569.1.

Genes: WP_035638955.1, WP_051877701.1, WP_035635662.1, WP_035634910.1, WP_035636624.1, WP_035640379.1, WP_035632868.1, WP_035638599.1, WP_035637828.1, WP_035633345.1, WP_035634856.1, WP_035638226.1, WP_035637065.1, WP_035634999.1, WP_035635499.1, WP_035632860.1, WP_035641411.1, WP_035634569.1, WP_035634294.1, WP_035634491.1, WP_035634448.1, WP_051877648.1, WP_081907225.1, WP_035640007.1, WP_051877589.1